One subsystem of Path2Models BMID000000140726, a genome-scale metabolic model of Thalassiosira pseudonana CCMP1335: 2 reactions and 1 gene.
The model assigns no subsystems; reactions are grouped by the KEGG pathway of their KEGG reaction, so a group may be only a fragment of its pathway. Arrows are two-way because the pipeline did not curate directions.

1. farnesyl-diphosphate:farnesyl-diphosphate farnesyltransferase, EC 2.5.1.-, 2.5.1.103, 2.5.1.21, 2.5.1.96
   2 Farnesyl diphosphate ⇌ diphosphate(3-) + presqualene diphosphate  (intracellular)
   Genes: THAPSDRAFT_268488

2. presqualene-diphosphate diphosphate-lyase (reducing, squalene-forming), EC 1.3.1.-, 1.3.1.96, 2.5.1.21
   H(+) + presqualene diphosphate + NADPH ⇌ diphosphate(3-) + squalene + NADP(+)  (intracellular)
   Genes: THAPSDRAFT_268488

Subsystem: Sesquiterpenoid and triterpenoid biosynthesis